A KEGG organism pathway
Organism: Flagellimonas rhodophyticola (Prokaryotes > Bacteria > Bacteroidota > Flagellimonas)
Genes are placed on KEGG's reference pathway by orthology. The organism may not use every step.
Only part of this genome's gene assignments is listed here.

Reactions:
  L-Glutamine => Carbamoyl phosphate. 2 ATP + L-Glutamine + HCO3- + H2O <=> 2 ADP + Orthophosphate + L-Glutamate + Carbamoyl phosphate (R00575, EC 6.3.5.5). Catalysed by carbamoyl-phosphate synthase large subunit: carB (ACOKFG_13615); carbamoyl-phosphate synthase small subunit: carA (ACOKFG_16020).
  Orotate + 5-Phospho-alpha-D-ribose 1-diphosphate <=> Orotidine 5'-phosphate. Orotidine 5'-phosphate + Diphosphate <=> Orotate + 5-Phospho-alpha-D-ribose 1-diphosphate (R01870, EC 2.4.2.10). Catalysed by orotate phosphoribosyltransferase: pyrE (ACOKFG_07915).
  UMP <=> UDP. ATP + UMP <=> ADP + UDP (R00158, EC 2.7.4.22). Catalysed by uridylate kinase: pyrH (ACOKFG_06125).
  Uracil => UMP. UMP + Diphosphate <=> Uracil + 5-Phospho-alpha-D-ribose 1-diphosphate (R00966, EC 2.4.2.9). Catalysed by pyrimidine operon attenuation protein / uracil phosphoribosyltransferase: pyrR (ACOKFG_09170).
  Uridine => UMP. ATP + Uridine <=> ADP + UMP (R00964, EC 2.7.1.48). Catalysed by uridine kinase: udk (ACOKFG_09655).
  Uridine => UMP. UTP + Uridine <=> UDP + UMP (R00967). Catalysed by uridine kinase: udk.
  Uridine => UMP. GTP + Uridine <=> GDP + UMP (R00968, EC 2.7.1.48). Catalysed by uridine kinase: udk.
  Uridine => UMP. ITP + Uridine <=> IDP + UMP (R00970). Catalysed by uridine kinase: udk.
  Uridine => UMP. dGTP + Uridine <=> dGDP + UMP (R01880). Catalysed by uridine kinase: udk.
  Uridine => UMP. dTTP + Uridine <=> dTDP + UMP (R02097). Catalysed by uridine kinase: udk.
  Uridine => UMP. dCTP + Uridine <=> dCDP + UMP (R02327). Catalysed by uridine kinase: udk.
  Uridine => UMP. dUTP + Uridine <=> dUDP + UMP (R02332). Catalysed by uridine kinase: udk.
  Cytidine => CMP. ATP + Cytidine <=> ADP + CMP (R00513, EC 2.7.1.48). Catalysed by uridine kinase: udk.
  Cytidine => CMP. UTP + Cytidine <=> UDP + CMP (R00516). Catalysed by uridine kinase: udk.
  Cytidine => CMP. GTP + Cytidine <=> GDP + CMP (R00517, EC 2.7.1.48). Catalysed by uridine kinase: udk.
  Cytidine => CMP. dATP + Cytidine <=> dADP + CMP (R01548). Catalysed by uridine kinase: udk.
  Cytidine => CMP. dGTP + Cytidine <=> dGDP + CMP (R02091). Catalysed by uridine kinase: udk.
  Cytidine => CMP. dCTP + Cytidine <=> dCDP + CMP (R02371). Catalysed by uridine kinase: udk.
  Cytidine => CMP. dUTP + Cytidine <=> dUDP + CMP (R02372). Catalysed by uridine kinase: udk.

Name of this pathway: Pyrimidine metabolism - Flagellimonas rhodophyticola
KEGG pathway frh00240
Class: Metabolism > Nucleotide metabolism
